Agmatine biosynthesis in Brenneria corticis

Class: Amine and polyamine biosynthesis. Proteins placed by automatic annotation (unreviewed entries).

Sub-pathway: agmatine from L-arginine
Step 1 of 1: arginine decarboxylase (EC 4.1.1.19). Genes: speA (DDT56_08415, A0A2U1U512)
  L-arginine + H(+) = agmatine + CO2 [RHEA:17641]
